1917870.4 (emmamglass/ProbioticsAndWomensHealth): Butanoate metabolism
Organism: Clostridium pacaense
7 reactions and 10 genes.
The model file names no subsystems; reactions are grouped by the subsystem or pathway that their identifiers have in BiGG, VMH, KEGG or MetaCyc, so a group may be only a fragment of its pathway.
Gene identifiers with a prefix, such as cbol:CGC65_18850, appear to be sequence matches in KEGG and can belong to other species.

1. RXN-8889, EC 2.8.3.-
   4-Hydroxybutanoate + Acetyl-CoA ⇌ 4-Hydroxybutyryl-CoA + Acetate  (cytosol)
   Genes: cbol:CGC65_18850 or med:MELS_0437

2. Maleate cis-trans-isomerase, EC 5.2.1.1
   Maleate ⇌ Fumarate  (cytosol)
   Genes: tlt:OCC_01039

3. rxn02527, EC 1.1.1.-
   Butanal + NADH + H+ ⇌ n-Butanol + NAD  (cytosol)
   Genes: salq:SYNTR_1647 or gtl:EP073_02575 or fgo:C4N16_05415 or cbb:CLD_3130

4. ENZRXN-201-RXN, EC 1.1.1.-
   NADPH + H+ + Butanal ⇌ NADP + n-Butanol  (cytosol)
   Genes: salq:SYNTR_1647 or gtl:EP073_02575 or fgo:C4N16_05415 or cbb:CLD_3130

5. butanal dehydrogenase, EC 1.2.1.10, 1.2.1.57, 1.2.1.87
   NAD + CoA + Butanal ⇌ NADH + H+ + Butyryl-CoA  (cytosol)
   Genes: cbol:CGC65_30515

6. Butanoyl-Coa:Phosphate Butanoyltransferase, EC 2.3.1.19
   Phosphate + Butyryl-CoA ⇌ Butanoylphosphate + CoA  (cytosol)
   Genes: cck:Ccar_15630

7. Atp:Butanoate 1-Phosphotransferase, EC 2.7.2.7
   Butyrate + ATP ⇌ ADP + Butanoylphosphate  (cytosol)
   Genes: cdrk:B9W14_19645